Pathway: Pyrimidine metabolism - Nocardioides aromaticivorans
KEGG pathway naro00240
Organism: Nocardioides aromaticivorans (Prokaryotes > Bacteria > Actinomycetota > Nocardioides)
Derived from the reference map by orthology, which does not show that the pathway is active here.
Class: Metabolism > Nucleotide metabolism

Pyrimidine ribonucleotide biosynthesis, UMP => UDP/UTP,CDP/CTP (module M00052, complete in this genome):
Step 1: UMP <=> UDP. ATP + UMP <=> ADP + UDP (R00158, EC 2.7.4.22). Catalysed by uridylate kinase: CFH99_16955.
Step 2: UDP <=> UTP. ATP + UDP <=> ADP + UTP (R00156, EC 2.7.4.6). Catalysed by nucleoside-diphosphate kinase: CFH99_18100.
Step 3: UTP => CTP. ATP + UTP + Ammonia <=> ADP + Orthophosphate + CTP (R00571, EC 6.3.4.2). Catalysed by CTP synthase: CFH99_11930. Alternatively: ATP + UTP + L-Glutamine + H2O <=> ADP + Orthophosphate + CTP + L-Glutamate (R00573, EC 6.3.4.2). Catalysed by CTP synthase: CFH99_11930.
Step 4: CTP <=> CDP. ATP + CDP <=> ADP + CTP (R00570, EC 2.7.4.6). Catalysed by nucleoside-diphosphate kinase: CFH99_18100.

De novo pyrimidine biosynthesis, glutamine (+ PRPP) => UMP (module M00051, partly present):
Step 1: L-Glutamine => Carbamoyl phosphate. 2 ATP + L-Glutamine + HCO3- + H2O <=> 2 ADP + Orthophosphate + L-Glutamate + Carbamoyl phosphate (R00575, EC 6.3.5.5). Catalysed by carbamoyl-phosphate synthase large subunit: carB (CFH99_13760); carbamoyl-phosphate synthase small subunit: CFH99_13765.
Step 2: Carbamoyl phosphate => N-Carbamoyl-L-aspartate. Carbamoyl phosphate + L-Aspartate <=> Orthophosphate + N-Carbamoyl-L-aspartate (R01397, EC 2.1.3.2). Catalysed by aspartate carbamoyltransferase catalytic subunit: CFH99_13775.
Step 3: N-Carbamoyl-L-aspartate <=> (S)-Dihydroorotate. (S)-Dihydroorotate + H2O <=> N-Carbamoyl-L-aspartate (R01993, EC 3.5.2.3). Catalysed by dihydroorotase: CFH99_13770.
Step 4: (S)-Dihydroorotate <=> Orotate. (S)-Dihydroorotate + Quinone <=> Orotate + Hydroquinone (R01868, EC 1.3.5.2). Catalysed by dihydroorotate dehydrogenase: CFH99_13755.
Step 5: Orotate + 5-Phospho-alpha-D-ribose 1-diphosphate <=> Orotidine 5'-phosphate. Orotidine 5'-phosphate + Diphosphate <=> Orotate + 5-Phospho-alpha-D-ribose 1-diphosphate (R01870, EC 2.4.2.10). Catalysed by orotate phosphoribosyltransferase: pyrE (CFH99_21255).
Step 6: Orotidine 5'-phosphate => UMP. Orotidine 5'-phosphate <=> UMP + CO2 (R00965, EC 4.1.1.23). Catalysed by orotidine-5'-phosphate decarboxylase: pyrF (CFH99_13745).

Pyrimidine deoxyribonucleotide biosynthesis, UDP => dTTP (module M00938, partly present):
Step 1: UDP => dUDP. dUDP + Thioredoxin disulfide + H2O <=> Thioredoxin + UDP (R02018, EC 1.17.4.1). Catalysed by ribonucleoside-diphosphate reductase alpha chain: CFH99_05750.
Step 2: dUDP <=> dUTP. ATP + dUDP <=> ADP + dUTP (R02331, EC 2.7.4.6). Catalysed by nucleoside-diphosphate kinase: CFH99_18100.
Step 3: dUTP => dUMP. dUTP + H2O <=> dUMP + Diphosphate (R02100, EC 3.6.1.23). Catalysed by dUTP diphosphatase: CFH99_11300.
Step 4: dUMP => dTMP. dUMP + 5,10-Methylenetetrahydrofolate <=> Dihydrofolate + dTMP (R02101, EC 2.1.1.45). Catalysed by thymidylate synthase: CFH99_14510.
Step 5: dTMP => dTDP. ATP + dTMP <=> ADP + dTDP (R02094, EC 2.7.4.9). Catalysed by dTMP kinase: tmk (CFH99_01990).
Step 6: dTDP <=> dTTP. ATP + dTDP <=> ADP + dTTP (R02093, EC 2.7.4.6). Catalysed by nucleoside-diphosphate kinase: CFH99_18100.

Pyrimidine degradation, uracil => beta-alanine, thymine => 3-aminoisobutanoate (module M00046, partly present):
Step 1: Uracil <=> 5,6-Dihydrouracil. Reaction R00978 or R00977. No gene is listed for this step.
Step 2: 5,6-Dihydrouracil <=> 3-Ureidopropionate. 5,6-Dihydrouracil + H2O <=> 3-Ureidopropionate (R02269, EC 3.5.2.2). Catalysed by dihydropyrimidinase: hydA (CFH99_01095).
Step 3: 3-Ureidopropionate => beta-Alanine. 3-Ureidopropionate + H2O <=> beta-Alanine + CO2 + Ammonia (R00905, EC 3.5.1.6). Catalysed by beta-ureidopropionase: CFH99_01090; beta-ureidopropionase / N-carbamoyl-L-amino-acid hydrolase: CFH99_14365.
Step 4: New starting compound: Thymine <=> (R)-5,6-Dihydrothymine. Reaction R01415 or R11026. No gene is listed for this step.
Step 5: (R)-5,6-Dihydrothymine <=> (R)-3-Ureidoisobutyrate. (R)-5,6-Dihydrothymine + H2O <=> (R)-3-Ureidoisobutyrate (R03055, EC 3.5.2.2). Catalysed by dihydropyrimidinase: hydA.
Step 6: (R)-3-Ureidoisobutyrate => (R)-3-Amino-2-methylpropanoate. (R)-3-Ureidoisobutyrate + H2O <=> (R)-3-Amino-2-methylpropanoate + CO2 + Ammonia (R04666, EC 3.5.1.6). Catalysed by beta-ureidopropionase: CFH99_01090; beta-ureidopropionase / N-carbamoyl-L-amino-acid hydrolase: CFH99_14365.

Deoxyribonucleotide biosynthesis, ADP/GDP/CDP/UDP => dATP/dGTP/dCTP/dUTP (module M00053, partly present):
Step 1: ADP => dADP. dADP + Thioredoxin disulfide + H2O <=> Thioredoxin + ADP (R02017, EC 1.17.4.1). Catalysed by ribonucleoside-diphosphate reductase alpha chain: CFH99_05750.
Step 2: dADP => dATP. ATP + dADP <=> ADP + dATP (R01137, EC 2.7.4.6). Catalysed by nucleoside-diphosphate kinase: CFH99_18100.
Step 3: New starting compound: GDP => dGDP. dGDP + Thioredoxin disulfide + H2O <=> GDP + Thioredoxin (R02019, EC 1.17.4.1). Catalysed by ribonucleoside-diphosphate reductase alpha chain: CFH99_05750.
Step 4: dGDP => dGTP. ATP + dGDP <=> ADP + dGTP (R01857, EC 2.7.4.6). Catalysed by nucleoside-diphosphate kinase: CFH99_18100.
Step 5: New starting compound: CDP => dCDP. dCDP + Thioredoxin disulfide + H2O <=> Thioredoxin + CDP (R02024, EC 1.17.4.1). Catalysed by ribonucleoside-diphosphate reductase alpha chain: CFH99_05750.
Step 6: dCDP <=> dCTP. ATP + dCDP <=> ADP + dCTP (R02326, EC 2.7.4.6). Catalysed by nucleoside-diphosphate kinase: CFH99_18100.
Step 7: New starting compound: UDP => dUDP. Reaction R02018 (CFH99_05750), as in step 1 of module M00938.
Step 8: dUDP <=> dUTP. Reaction R02331 (CFH99_18100), as in step 2 of module M00938.

Further reactions:
  Uracil => UMP. UMP + Diphosphate <=> Uracil + 5-Phospho-alpha-D-ribose 1-diphosphate (R00966, EC 2.4.2.9). Catalysed by uracil phosphoribosyltransferase: CFH99_22255; pyrimidine operon attenuation protein / uracil phosphoribosyltransferase: CFH99_13780.
  UMP => Uridine. UMP + H2O <=> Uridine + Orthophosphate (R00963, EC 3.1.3.5). Catalysed by 5'-nucleotidase: CFH99_14465; 5'/3'-nucleotidase: CFH99_17725.
  Uridine <=> Uracil. Uridine + Orthophosphate <=> Uracil + alpha-D-Ribose 1-phosphate (R01876, EC 2.4.2.2). Catalysed by purine/pyrimidine-nucleoside phosphorylase: CFH99_05780.
  dUMP => dUDP. ATP + dUMP <=> ADP + dUDP (R02098, EC 2.7.4.9). Catalysed by dTMP kinase: tmk.
  dUMP => Deoxyuridine. dUMP + H2O <=> Deoxyuridine + Orthophosphate (R02102, EC 3.1.3.5). Catalysed by 5'-nucleotidase: CFH99_14465; 5'/3'-nucleotidase: CFH99_17725.
  Deoxyuridine => dUMP. ATP + Deoxyuridine <=> ADP + dUMP (R02099, EC 2.7.1.21). Catalysed by thymidine kinase: CFH99_15430.
  Deoxyuridine <=> Uracil. Deoxyuridine + Orthophosphate <=> Uracil + 2-Deoxy-D-ribose 1-phosphate (R02484, EC 2.4.2.4). Catalysed by thymidine phosphorylase: CFH99_18845.
  dTMP => Thymidine. dTMP + H2O <=> Thymidine + Orthophosphate (R01569, EC 3.1.3.5). Catalysed by 5'-nucleotidase: CFH99_14465; 5'/3'-nucleotidase: CFH99_17725.
  Thymidine => dTMP. ATP + Thymidine <=> ADP + dTMP (R01567, EC 2.7.1.21). Catalysed by thymidine kinase: CFH99_15430.
  Thymidine <=> Thymine + 2-Deoxy-D-ribose 1-phosphate. Thymidine + Orthophosphate <=> Thymine + 2-Deoxy-D-ribose 1-phosphate (R01570, EC 2.4.2.2, 2.4.2.4). Catalysed by thymidine phosphorylase: CFH99_18845; purine/pyrimidine-nucleoside phosphorylase: CFH99_05780.
  dTTP => dTMP. dTTP + H2O <=> dTMP + Diphosphate (R11323, EC 3.6.1.-). Catalysed by nucleoside triphosphate pyrophosphatase: CFH99_18475.
  UTP => UMP. UTP + H2O <=> UMP + Diphosphate (R00662, EC 3.6.1.-). Catalysed by nucleoside triphosphate pyrophosphatase: CFH99_18475.
  CTP => CMP. CTP + H2O <=> CMP + Diphosphate (R00515, EC 3.6.1.-). Catalysed by nucleoside triphosphate pyrophosphatase: CFH99_18475.
  Cytosine <=> Cytidine. Cytidine + Orthophosphate <=> Cytosine + alpha-D-Ribose 1-phosphate (R02296, EC 2.4.2.2). Catalysed by purine/pyrimidine-nucleoside phosphorylase: CFH99_05780.
  CMP => Cytidine. CMP + H2O <=> Cytidine + Orthophosphate (R00511, EC 3.1.3.5). Catalysed by 5'-nucleotidase: CFH99_14465; 5'/3'-nucleotidase: CFH99_17725.
  CMP <=> CDP. ATP + CMP <=> ADP + CDP (R00512, EC 2.7.4.25). Catalysed by CMP/dCMP kinase: CFH99_12000.
  dCMP => Deoxycytidine. dCMP + H2O <=> Deoxycytidine + Orthophosphate (R01664, EC 3.1.3.5). Catalysed by 5'-nucleotidase: CFH99_14465; 5'/3'-nucleotidase: CFH99_17725.
  dCMP <=> dCDP. ATP + dCMP <=> ADP + dCDP (R01665, EC 2.7.4.25). Catalysed by CMP/dCMP kinase: CFH99_12000.
  2'-Deoxy-5-hydroxymethylcytidine-5'-diphosphate => 2'-Deoxy-5-hydroxymethylcytidine-5'-triphosphate. 2'-Deoxy-5-hydroxymethylcytidine-5'-diphosphate + ATP <=> 2'-Deoxy-5-hydroxymethylcytidine-5'-triphosphate + ADP (R00139, EC 2.7.4.6). Catalysed by nucleoside-diphosphate kinase: CFH99_18100.
  Deoxycytidine => Deoxyuridine. Deoxycytidine + H2O <=> Deoxyuridine + Ammonia (R02485, EC 3.5.4.5). Catalysed by cytidine deaminase: CFH99_18850.
  dCTP => dUTP. dCTP + H2O <=> dUTP + Ammonia (R02325, EC 3.5.4.13). Catalysed by dCTP deaminase: CFH99_21635.
  Cytidine => Uridine. Cytidine + H2O <=> Uridine + Ammonia (R01878, EC 3.5.4.5). Catalysed by cytidine deaminase: CFH99_18850.
  3'-UMP => Uridine. 3'-UMP + H2O <=> Uridine + Orthophosphate (R01877, EC 3.1.3.6). Catalysed by 5'/3'-nucleotidase: CFH99_17725.
  3'-CMP => Cytidine. 3'-CMP + H2O <=> Cytidine + Orthophosphate (R02370, EC 3.1.3.6). Catalysed by 5'/3'-nucleotidase: CFH99_17725.

Compounds on the reference map, across all species:
UDP; DNA; RNA; CMP; CTP; L-Glutamine; UTP; Urea; beta-Alanine; UMP; Uracil; CDP; 5-Phospho-alpha-D-ribose 1-diphosphate; Carbamoyl phosphate; Thymine; Thymidine; 3-Oxopropanoate; dCMP; Orotate; Uridine; (S)-Dihydroorotate; dTDP; dTMP; dUMP; Cytosine; Malonate; 5,6-Dihydrouracil; N-Carbamoyl-L-aspartate; dCTP; dTTP; dUTP; Cytidine; Deoxyuridine; 2-Deoxy-D-ribose 1-phosphate; dCDP; Barbiturate; Deoxycytidine; 3',5'-Cyclic CMP; 3-Hydroxypropanoate; Orotidine 5'-phosphate; Pseudouridine 5'-phosphate; (R)-3-Amino-2-methylpropanoate; dUDP; 3'-UMP; Carbamate; Pseudouridine; Methylmalonate; 2',3'-Cyclic CMP; 2',3'-Cyclic UMP; 5-Methylcytosine; 3-Ureidopropionate; 5-Hydroxymethyldeoxycytidylate; 5-Methylbarbiturate; 3'-CMP; P1,P4-Bis(5'-uridyl) tetraphosphate; 2'-Deoxy-5-hydroxymethylcytidine-5'-diphosphate; 2'-Deoxy-5-hydroxymethylcytidine-5'-triphosphate; 3-Oxo-3-ureidopropanoate; (Z)-3-Ureidoacrylate peracid; (Z)-3-Peroxyaminoacrylate; Aminoacrylate; Ureidoacrylate; 3-Oxo-3-ureidoisobutyrate; (R)-5,6-Dihydrothymine; (R)-3-Ureidoisobutyrate; 3',5'-Cyclic UMP

Modules complete in this genome:
  Pyrimidine ribonucleotide biosynthesis, UMP => UDP/UTP,CDP/CTP (M00052)

Related pathways:
  Pentose phosphate pathway; Arginine biosynthesis; Alanine, aspartate and glutamate metabolism; Valine, leucine and isoleucine degradation; beta-Alanine metabolism
